A KEGG organism pathway
Organism: Desulfosarcina alkanivorans (Prokaryotes > Bacteria > Thermodesulfobacteriota > Desulfosarcina)
Projected from a reference pathway through KEGG orthologs, so not all of it need apply to this organism.
Only part of this genome's gene assignments is listed here.

Reaction sequence 1:
(1) L-Glutamate => 4-Aminobutanoate. L-Glutamate <=> 4-Aminobutanoate + CO2 (R00261, EC 4.1.1.15). Catalysed by glutamate decarboxylase: DSCA_19510.
(2) 4-Aminobutanoate <=> Succinate semialdehyde. 4-Aminobutanoate + 2-Oxoglutarate <=> Succinate semialdehyde + L-Glutamate (R01648, EC 2.6.1.19). Catalysed by 4-aminobutyrate aminotransferase / (S)-3-amino-2-methylpropionate transaminase / 5-aminovalerate transaminase: gabT (DSCA_50720).
(3) Succinate semialdehyde => Succinate. Succinate semialdehyde + NAD+ + H2O <=> Succinate + NADH + H+ (R00713, EC 1.2.1.16). Catalysed by succinate-semialdehyde dehydrogenase / glutarate-semialdehyde dehydrogenase: gabD (DSCA_39940). Alternatively: Succinate semialdehyde + NADP+ + H2O <=> Succinate + NADPH + H+ (R00714, EC 1.2.1.16, 1.2.1.79). Catalysed by succinate-semialdehyde dehydrogenase / glutarate-semialdehyde dehydrogenase: gabD.

Reaction sequence 2 (genes listed for only part of it):
(1) Acetyl-CoA <=> Acetoacetyl-CoA. 2 Acetyl-CoA <=> CoA + Acetoacetyl-CoA (R00238, EC 2.3.1.9). Catalysed by acetyl-CoA C-acetyltransferase: DSCA_13380, DSCA_16250, DSCA_16260, DSCA_19450, DSCA_19750, DSCA_19820, DSCA_33640, DSCA_37220, DSCA_37470, DSCA_37560, DSCA_37850, thlA (DSCA_47870), DSCA_47930, DSCA_47940, DSCA_54230, DSCA_61990.
(2) Acetoacetyl-CoA + Acetyl-CoA => (S)-3-Hydroxy-3-methylglutaryl-CoA. (S)-3-Hydroxy-3-methylglutaryl-CoA + CoA <=> Acetyl-CoA + H2O + Acetoacetyl-CoA (R01978, EC 2.3.3.10). Catalysed by hydroxymethylglutaryl-CoA synthase: DSCA_37210.
(3) (S)-3-Hydroxy-3-methylglutaryl-CoA => Acetoacetate + Acetyl-CoA. (S)-3-Hydroxy-3-methylglutaryl-CoA <=> Acetyl-CoA + Acetoacetate (R01360, EC 4.1.3.4). Catalysed by hydroxymethylglutaryl-CoA lyase: hmgCl_1 (DSCA_36610), hmgCl_2 (DSCA_36780), hmgL (DSCA_44230), DSCA_48720, DSCA_53990.
(4) Acetoacetate <=> (R)-3-Hydroxybutanoate. Reaction R01361.
(5) From the product of step 3: Acetoacetate => Acetone. Reaction R01366.

Further reactions:
- Acetoacetate => Acetoacetyl-CoA. ATP + Acetoacetate + CoA <=> AMP + Diphosphate + Acetoacetyl-CoA (R01357, EC 6.2.1.16). Catalysed by acetoacetyl-CoA synthetase: acs_2 (DSCA_36540), DSCA_42980, DSCA_49770.
- Succinate <=> Fumarate. Quinone + Succinate <=> Hydroquinone + Fumarate (R02164, EC 1.3.5.1). Catalysed by succinate dehydrogenase flavoprotein subunit: DSCA_58790, sdhA (DSCA_63520); succinate dehydrogenase iron-sulfur subunit: DSCA_58800, DSCA_63510; succinate dehydrogenase cytochrome b subunit: frdC (DSCA_63530).
- Pyruvate => (S)-2-Acetolactate. (S)-2-Acetolactate + CO2 <=> 2 Pyruvate (R00226, EC 2.2.1.6). Catalysed by acetolactate synthase I/II/III large subunit: ilvB-2 (DSCA_14050), DSCA_20910, DSCA_49470; acetolactate synthase I/III small subunit: DSCA_06370, ilvH_1 (DSCA_14060), ilvH_2 (DSCA_49480).
- Pyruvate => Acetyl-CoA. 2 Reduced ferredoxin + Acetyl-CoA + CO2 + 2 H+ <=> 2 Oxidized ferredoxin + Pyruvate + CoA (R01196, EC 1.2.7.1, 1.2.7.11). Catalysed by pyruvate ferredoxin oxidoreductase alpha subunit: DSCA_29980; pyruvate ferredoxin oxidoreductase gamma subunit: DSCA_30000; 2-oxoglutarate/2-oxoacid ferredoxin oxidoreductase subunit alpha: DSCA_04860, korA_1 (DSCA_23980), korA_2 (DSCA_24130), DSCA_32460, korA_3 (DSCA_62770); 2-oxoglutarate/2-oxoacid ferredoxin oxidoreductase subunit beta: DSCA_04870, korB_1 (DSCA_23970), korB_2 (DSCA_24120), DSCA_32450, korB_3 (DSCA_62780); pyruvate-ferredoxin/flavodoxin oxidoreductase: poR (DSCA_52570).
- Butanoyl-CoA => Crotonoyl-CoA. Butanoyl-CoA + FAD <=> FADH2 + Crotonoyl-CoA (R01175, EC 1.3.8.1). Catalysed by butyryl-CoA dehydrogenase: DSCA_10220, DSCA_15010, DSCA_30380, bcd (DSCA_33670), DSCA_37760.
- Crotonoyl-CoA <=> (S)-3-Hydroxybutanoyl-CoA. (S)-3-Hydroxybutanoyl-CoA <=> Crotonoyl-CoA + H2O (R03026, EC 4.2.1.150, 4.2.1.17). Catalysed by short-chain-enoyl-CoA hydratase: DSCA_10890, DSCA_37000, DSCA_37320, DSCA_37570, crt_1 (DSCA_37860), yngF_2 (DSCA_44220), crt_2 (DSCA_47140); 3-hydroxyacyl-CoA dehydrogenase / enoyl-CoA hydratase / 3-hydroxybutyryl-CoA epimerase: DSCA_19760.
- (S)-3-Hydroxybutanoyl-CoA <=> Acetoacetyl-CoA. (S)-3-Hydroxybutanoyl-CoA + NAD+ <=> Acetoacetyl-CoA + NADH + H+ (R01975, EC 1.1.1.35). Catalysed by 3-hydroxyacyl-CoA dehydrogenase / enoyl-CoA hydratase / 3-hydroxybutyryl-CoA epimerase: DSCA_19760; 3-hydroxyacyl-CoA dehydrogenase: DSCA_44640.
- (S)-3-Hydroxybutanoyl-CoA <=> Acetoacetyl-CoA. (S)-3-Hydroxybutanoyl-CoA + NADP+ <=> Acetoacetyl-CoA + NADPH + H+ (R01976, EC 1.1.1.157). Catalysed by 3-hydroxybutyryl-CoA dehydrogenase: DSCA_18200, DSCA_19840, DSCA_33650, hbd (DSCA_37780), DSCA_37870.
- (S)-3-Hydroxybutanoyl-CoA <=> (R)-3-Hydroxybutanoyl-CoA (R03276, EC 5.1.2.3). Catalysed by 3-hydroxyacyl-CoA dehydrogenase / enoyl-CoA hydratase / 3-hydroxybutyryl-CoA epimerase: DSCA_19760.
- (R)-3-Hydroxybutanoyl-CoA <=> Crotonoyl-CoA. (R)-3-Hydroxybutanoyl-CoA <=> Crotonoyl-CoA + H2O (R03027, EC 4.2.1.55). Catalysed by 3-hydroxybutyryl-CoA dehydratase: DSCA_24280, maoC (DSCA_36530), phaJ (DSCA_38200).
- (R)-3-Hydroxybutanoyl-CoA <=> Poly-beta-hydroxybutyrate. n (R)-3-Hydroxybutanoyl-CoA <=> Poly-beta-hydroxybutyrate + n CoA (R04254, EC 2.3.1.304). Catalysed by poly[(R)-3-hydroxyalkanoate] polymerase subunit PhaC: phbC (DSCA_38110); poly[(R)-3-hydroxyalkanoate] polymerase subunit PhaE: DSCA_38120.
- Vinylacetyl-CoA <=> Crotonoyl-CoA (R03031, EC 5.3.3.3). Catalysed by 4-hydroxybutyryl-CoA dehydratase / vinylacetyl-CoA-Delta-isomerase: abfD (DSCA_29960).
- 2-Hydroxyglutarate <=> 2-Hydroxyglutaryl-CoA. Acetyl-CoA + 2-Hydroxyglutarate <=> Acetate + 2-Hydroxyglutaryl-CoA (R04000, EC 2.8.3.12). Catalysed by glutaconate CoA-transferase, subunit A: DSCA_50740; glutaconate CoA-transferase, subunit B: DSCA_50750.
- Glutaconyl-1-CoA => Crotonoyl-CoA. Glutaconyl-1-CoA <=> Crotonoyl-CoA + CO2 (R03028, EC 7.2.4.5). Catalysed by glutaconyl-CoA decarboxylase subunit alpha: DSCA_21110, DSCA_57350; carboxybiotin decarboxylase: DSCA_41260.
- 4-Hydroxybutyryl-CoA <=> Crotonoyl-CoA. 4-Hydroxybutyryl-CoA <=> Crotonoyl-CoA + H2O (R10782, EC 4.2.1.120). Catalysed by 4-hydroxybutyryl-CoA dehydratase / vinylacetyl-CoA-Delta-isomerase: abfD.

The pathway described above: Butanoate metabolism - Desulfosarcina alkanivorans
KEGG pathway dalk00650
Class: Metabolism > Carbohydrate metabolism

Modules complete in this genome:
- GABA (gamma-Aminobutyrate) shunt (M00027)
